Organism: Elachura formosa. Proteins placed by automatic annotation (unreviewed entries).

Sub-pathway: acetoacetate from (S)-3-hydroxy-3-methylglutaryl-CoA
Step 1 of 1: hydroxymethylglutaryl-CoA lyase (EC 4.1.3.4). Genes: Hmgcll1 (ELAFOR_R10337, A0A851TVW4), Hmgcl_0 (ELAFOR_R09422, A0A851UJN1), Hmgcl_1 (ELAFOR_R04236, A0A851US85)
  (3S)-3-hydroxy-3-methylglutaryl-CoA = acetoacetate + acetyl-CoA [RHEA:24404]

Pathway: (S)-3-hydroxy-3-methylglutaryl-CoA degradation (metabolic intermediate metabolism) in Elachura formosa.
